Chromatin organisation > nucleosome remodeling > SWR1 chromatin remodeling complex > SWR1/NuA4-complexes shared module > component YAF9
Citrus clementina, MapMan bin assignment (PLAZA 5.0)

Identifier: 12.4.4.7.2
Parent bin: Chromatin organisation > nucleosome remodeling > SWR1 chromatin remodeling complex > SWR1/NuA4-complexes shared module

Genes assigned to this bin (2):
- LOC18034224 (transcription initiation factor TFIID subunit 14b)
- LOC18035922 (transcription initiation factor TFIID subunit 14b)
